Organism: Ideonella dechloratans CCUG 30977, genome GCF_021049305.1 (Betaproteobacteria); 9 of 9 orthologous groups of one pathway present.

- LpxA, Acyl-[acyl carrier protein]--UDP-N-acetylglucosamine O-acyltransferase (COG1043; EC 2.3.1.129): LRM40_RS10960 (WP_151124737.1, 266 aa)
- LpxC, UDP-3-O-acyl-N-acetylglucosamine deacetylase (COG0774; EC 3.5.1.108): LRM40_RS04755 (WP_151122169.1, 311 aa)
- LpxD, UDP-3-O-[3-hydroxymyristoyl] glucosamine N-acyltransferase (COG1044; EC 2.3.1.191): LRM40_RS10970 (WP_151124738.1, 350 aa)
- LpxB, Lipid A disaccharide synthetase (COG0763; EC 2.4.1.182): LRM40_RS10955 (WP_151124765.1, 372 aa)
- LpxK, Tetraacyldisaccharide-1-P 4'-kinase (Lipid A 4'-kinase) (COG1663; EC 2.7.1.130): LRM40_RS10585 (WP_151123085.1, 358 aa)
- KdsA, 3-deoxy-D-manno-octulosonic acid (KDO) 8-phosphate synthase (COG2877; EC 2.5.1.55): LRM40_RS11645 (WP_151123417.1, 285 aa)
- KdsB, CMP-2-keto-3-deoxyoctulosonic acid synthetase (COG1212; EC 2.7.7.38): LRM40_RS10595 (WP_151123083.1, 252 aa)
- KdtA, 3-deoxy-D-manno-octulosonic-acid transferase (COG1519; EC 2.4.99.12;EC 2.4.99.13): LRM40_RS08165 (WP_231067792.1, 428 aa)
- LpxP, Palmitoleoyl-ACP: Kdo2-lipid-IV acyltransferase (COG1560; EC 2.3.1.242): LRM40_RS14890 (WP_151123978.1, 296 aa), LRM40_RS14895 (WP_151123977.1, 289 aa)

Pathway or system: Lipid A biosynthesis.
